Organism: Putridiphycobacter roseus. Proteins placed by automatic annotation (unreviewed entries).

Sub-pathway: L-leucine from 3-methyl-2-oxobutanoate
Step 2 of 4: 3-isopropylmalate dehydratase (EC 4.2.1.33). Genes: leuD (DNU06_16470, A0A2W1MUN5), leuC (DNU06_16465, A0A2W1NM21)
  (2R,3S)-3-isopropylmalate = (2S)-2-isopropylmalate [RHEA:32287]
Step 4 of 4: branched-chain-amino-acid transaminase (EC 2.6.1.42). Genes: DNU06_06480 (A0A2W1N1N8)
  L-leucine + 2-oxoglutarate = 4-methyl-2-oxopentanoate + L-glutamate [RHEA:18321]
  L-valine + 2-oxoglutarate = 3-methyl-2-oxobutanoate + L-glutamate [RHEA:24813]
  L-isoleucine + 2-oxoglutarate = (S)-3-methyl-2-oxopentanoate + L-glutamate [RHEA:24801]

Pathway: L-leucine biosynthesis (amino-acid biosynthesis) in Putridiphycobacter roseus.
